# Pag.A01G004503.3.v3.1
Organism: Populus alba x Populus glandulosa

Receptors in cell-cell communication lists:
Pag.A05G000556.1.v3.1: listed by PlantPhoneDB; from orthologs
Pag.A05G001455.1.v3.1: listed by PlantPhoneDB; from orthologs
Pag.A09G001158.1.v3.1: listed by PlantPhoneDB; from orthologs
Pag.A13G000071.1.v3.1: listed by PlantPhoneDB; from orthologs
Pag.A17G000030.1.v3.1: listed by PlantPhoneDB; from orthologs
Pag.B01G002485.4.v3.1: listed by PlantPhoneDB; from orthologs
Pag.B01G002485.5.v3.1: listed by PlantPhoneDB; from orthologs
Pag.B01G004717.3.v3.1: listed by PlantPhoneDB; from orthologs
Pag.B01G004717.4.v3.1: listed by PlantPhoneDB; from orthologs
Pag.B04G000805.1.v3.1: listed by PlantPhoneDB; from orthologs
Pag.B05G000556.1.v3.1: listed by PlantPhoneDB; from orthologs
Pag.B05G001461.1.v3.1: listed by PlantPhoneDB; from orthologs
Pag.B09G001217.1.v3.1: listed by PlantPhoneDB; from orthologs
Pag.B13G000457.1.v3.1: listed by PlantPhoneDB; from orthologs
Pag.B16G000061.1.v3.1: listed by PlantPhoneDB; from orthologs